A KEGG organism pathway
Organism: Virgibacillus dokdonensis (Prokaryotes > Bacteria > Bacilli > Virgibacillus)
Projected from a reference pathway through KEGG orthologs, so not all of it need apply to this organism.

Reaction sequence 1:
Step 1: Acetyl-[acyl-carrier protein] + Malonyl-[acyl-carrier protein] => Acetoacetyl-[acp]. Acetyl-[acyl-carrier protein] + Malonyl-[acyl-carrier protein] <=> Acetoacetyl-[acp] + CO2 + Acyl-carrier protein (R04355, EC 2.3.1.179). Catalysed by 3-oxoacyl-[acyl-carrier-protein] synthase II: fabF (A21D_02738).
Step 2: Acetoacetyl-[acp] <=> (3R)-3-Hydroxybutanoyl-[acyl-carrier protein]. (3R)-3-Hydroxybutanoyl-[acyl-carrier protein] + NADP+ <=> Acetoacetyl-[acp] + NADPH + H+ (R04533, EC 1.1.1.100). Catalysed by 3-oxoacyl-[acyl-carrier protein] reductase: actIII (A21D_00250), lvr (A21D_00357), fabG_2 (A21D_01017), fabG_4 (A21D_01877), fabG_6 (A21D_03582), fabG_7 (A21D_03682).
Step 3: (3R)-3-Hydroxybutanoyl-[acyl-carrier protein] <=> But-2-enoyl-[acyl-carrier protein]. (3R)-3-Hydroxybutanoyl-[acyl-carrier protein] <=> But-2-enoyl-[acyl-carrier protein] + H2O (R04428, EC 4.2.1.59). Catalysed by 3-hydroxyacyl-[acyl-carrier-protein] dehydratase: fabZ (A21D_00911).
Step 4: But-2-enoyl-[acyl-carrier protein] <=> Butyryl-[acp]. Butyryl-[acp] + NAD+ <=> But-2-enoyl-[acyl-carrier protein] + NADH + H+ (R04429, EC 1.3.1.9). Catalysed by enoyl-[acyl-carrier protein] reductase I: fabI (A21D_01109); enoyl-[acyl-carrier protein] reductase II: A21D_00377. Alternatively: Butyryl-[acp] + NADP+ <=> But-2-enoyl-[acyl-carrier protein] + NADPH + H+ (R04430, EC 1.3.1.10). Catalysed by enoyl-[acyl-carrier protein] reductase I: fabI.
Step 5: Butyryl-[acp] + Malonyl-[acyl-carrier protein] => 3-Oxohexanoyl-[acp]. Butyryl-[acp] + Malonyl-[acyl-carrier protein] <=> 3-Oxohexanoyl-[acp] + CO2 + Acyl-carrier protein (R04952, EC 2.3.1.179). Catalysed by 3-oxoacyl-[acyl-carrier-protein] synthase II: fabF.
Step 6: 3-Oxohexanoyl-[acp] <=> (3R)-3-Hydroxyhexanoyl-[acyl-carrier protein]. (3R)-3-Hydroxyhexanoyl-[acyl-carrier protein] + NADP+ <=> 3-Oxohexanoyl-[acp] + NADPH + H+ (R04953, EC 1.1.1.100). Catalysed by 3-oxoacyl-[acyl-carrier protein] reductase: actIII, lvr, fabG_2, fabG_4, fabG_6, fabG_7.
Step 7: (3R)-3-Hydroxyhexanoyl-[acyl-carrier protein] <=> trans-Hex-2-enoyl-[acp]. (3R)-3-Hydroxyhexanoyl-[acyl-carrier protein] <=> trans-Hex-2-enoyl-[acp] + H2O (R04954, EC 4.2.1.59). Catalysed by 3-hydroxyacyl-[acyl-carrier-protein] dehydratase: fabZ.
Step 8: trans-Hex-2-enoyl-[acp] <=> Hexanoyl-[acp]. Hexanoyl-[acp] + NAD+ <=> trans-Hex-2-enoyl-[acp] + NADH + H+ (R04955, EC 1.3.1.9). Catalysed by enoyl-[acyl-carrier protein] reductase I: fabI; enoyl-[acyl-carrier protein] reductase II: A21D_00377. Alternatively: Hexanoyl-[acp] + NADP+ <=> trans-Hex-2-enoyl-[acp] + NADPH + H+ (R04956, EC 1.3.1.10). Catalysed by enoyl-[acyl-carrier protein] reductase I: fabI.
Step 9: Hexanoyl-[acp] + Malonyl-[acyl-carrier protein] => 3-Oxooctanoyl-[acp]. Hexanoyl-[acp] + Malonyl-[acyl-carrier protein] <=> 3-Oxooctanoyl-[acp] + CO2 + Acyl-carrier protein (R04957, EC 2.3.1.179). Catalysed by 3-oxoacyl-[acyl-carrier-protein] synthase II: fabF.
Step 10: 3-Oxooctanoyl-[acp] <=> (3R)-3-Hydroxyoctanoyl-[acyl-carrier protein]. (3R)-3-Hydroxyoctanoyl-[acyl-carrier protein] + NADP+ <=> 3-Oxooctanoyl-[acp] + NADPH + H+ (R04536, EC 1.1.1.100). Catalysed by 3-oxoacyl-[acyl-carrier protein] reductase: actIII, lvr, fabG_2, fabG_4, fabG_6, fabG_7.
Step 11: (3R)-3-Hydroxyoctanoyl-[acyl-carrier protein] <=> trans-Oct-2-enoyl-[acp]. (3R)-3-Hydroxyoctanoyl-[acyl-carrier protein] <=> trans-Oct-2-enoyl-[acp] + H2O (R04537, EC 4.2.1.59). Catalysed by 3-hydroxyacyl-[acyl-carrier-protein] dehydratase: fabZ.
Step 12: trans-Oct-2-enoyl-[acp] <=> Octanoyl-[acp]. Octanoyl-[acp] + NAD+ <=> trans-Oct-2-enoyl-[acp] + NADH + H+ (R04958, EC 1.3.1.9). Catalysed by enoyl-[acyl-carrier protein] reductase I: fabI; enoyl-[acyl-carrier protein] reductase II: A21D_00377. Alternatively: Octanoyl-[acp] + NADP+ <=> trans-Oct-2-enoyl-[acp] + NADPH + H+ (R04959, EC 1.3.1.10). Catalysed by enoyl-[acyl-carrier protein] reductase I: fabI.
Step 13: Octanoyl-[acp] + Malonyl-[acyl-carrier protein] => 3-Oxodecanoyl-[acp]. Octanoyl-[acp] + Malonyl-[acyl-carrier protein] <=> 3-Oxodecanoyl-[acp] + CO2 + Acyl-carrier protein (R04960, EC 2.3.1.179). Catalysed by 3-oxoacyl-[acyl-carrier-protein] synthase II: fabF.
Step 14: 3-Oxodecanoyl-[acp] <=> (3R)-3-Hydroxydecanoyl-[acyl-carrier protein]. (3R)-3-Hydroxydecanoyl-[acyl-carrier protein] + NADP+ <=> 3-Oxodecanoyl-[acp] + NADPH (R04534, EC 1.1.1.100). Catalysed by 3-oxoacyl-[acyl-carrier protein] reductase: actIII, lvr, fabG_2, fabG_4, fabG_6, fabG_7.
Step 15: (3R)-3-Hydroxydecanoyl-[acyl-carrier protein] <=> trans-Dec-2-enoyl-[acp]. (3R)-3-Hydroxydecanoyl-[acyl-carrier protein] <=> trans-Dec-2-enoyl-[acp] + H2O (R04535, EC 4.2.1.59). Catalysed by 3-hydroxyacyl-[acyl-carrier-protein] dehydratase: fabZ.
Step 16: trans-Dec-2-enoyl-[acp] <=> Decanoyl-[acp]. Decanoyl-[acp] + NAD+ <=> trans-Dec-2-enoyl-[acp] + NADH + H+ (R04961, EC 1.3.1.9). Catalysed by enoyl-[acyl-carrier protein] reductase I: fabI; enoyl-[acyl-carrier protein] reductase II: A21D_00377. Alternatively: Decanoyl-[acp] + NADP+ <=> trans-Dec-2-enoyl-[acp] + NADPH + H+ (R04962, EC 1.3.1.10). Catalysed by enoyl-[acyl-carrier protein] reductase I: fabI.
Step 17: Decanoyl-[acp] + Malonyl-[acyl-carrier protein] => 3-Oxododecanoyl-[acp]. Decanoyl-[acp] + Malonyl-[acyl-carrier protein] <=> 3-Oxododecanoyl-[acp] + CO2 + Acyl-carrier protein (R04963, EC 2.3.1.179). Catalysed by 3-oxoacyl-[acyl-carrier-protein] synthase II: fabF.
Step 18: 3-Oxododecanoyl-[acp] <=> (3R)-3-Hydroxydodecanoyl-[acyl-carrier protein]. (3R)-3-Hydroxydodecanoyl-[acyl-carrier protein] + NADP+ <=> 3-Oxododecanoyl-[acp] + NADPH + H+ (R04964, EC 1.1.1.100). Catalysed by 3-oxoacyl-[acyl-carrier protein] reductase: actIII, lvr, fabG_2, fabG_4, fabG_6, fabG_7.
Step 19: (3R)-3-Hydroxydodecanoyl-[acyl-carrier protein] <=> trans-Dodec-2-enoyl-[acp]. (3R)-3-Hydroxydodecanoyl-[acyl-carrier protein] <=> trans-Dodec-2-enoyl-[acp] + H2O (R04965, EC 4.2.1.59). Catalysed by 3-hydroxyacyl-[acyl-carrier-protein] dehydratase: fabZ.
Step 20: trans-Dodec-2-enoyl-[acp] <=> Dodecanoyl-[acyl-carrier protein]. Dodecanoyl-[acyl-carrier protein] + NAD+ <=> trans-Dodec-2-enoyl-[acp] + NADH + H+ (R04724, EC 1.3.1.9). Catalysed by enoyl-[acyl-carrier protein] reductase I: fabI; enoyl-[acyl-carrier protein] reductase II: A21D_00377. Alternatively: Dodecanoyl-[acyl-carrier protein] + NADP+ <=> trans-Dodec-2-enoyl-[acp] + NADPH + H+ (R04725, EC 1.3.1.10). Catalysed by enoyl-[acyl-carrier protein] reductase I: fabI.
Step 21: Dodecanoyl-[acyl-carrier protein] + Malonyl-[acyl-carrier protein] => 3-Oxotetradecanoyl-[acp]. Dodecanoyl-[acyl-carrier protein] + Malonyl-[acyl-carrier protein] <=> 3-Oxotetradecanoyl-[acp] + CO2 + Acyl-carrier protein (R04726, EC 2.3.1.179). Catalysed by 3-oxoacyl-[acyl-carrier-protein] synthase II: fabF.
Step 22: 3-Oxotetradecanoyl-[acp] <=> (3R)-3-Hydroxytetradecanoyl-[acyl-carrier protein]. (3R)-3-Hydroxytetradecanoyl-[acyl-carrier protein] + NADP+ <=> 3-Oxotetradecanoyl-[acp] + NADPH + H+ (R04566, EC 1.1.1.100). Catalysed by 3-oxoacyl-[acyl-carrier protein] reductase: actIII, lvr, fabG_2, fabG_4, fabG_6, fabG_7.
Step 23: (3R)-3-Hydroxytetradecanoyl-[acyl-carrier protein] <=> trans-Tetradec-2-enoyl-[acp]. (3R)-3-Hydroxytetradecanoyl-[acyl-carrier protein] <=> trans-Tetradec-2-enoyl-[acp] + H2O (R04568, EC 4.2.1.59). Catalysed by 3-hydroxyacyl-[acyl-carrier-protein] dehydratase: fabZ.
Step 24: trans-Tetradec-2-enoyl-[acp] <=> Tetradecanoyl-[acp]. Tetradecanoyl-[acp] + NAD+ <=> trans-Tetradec-2-enoyl-[acp] + NADH + H+ (R04966, EC 1.3.1.9). Catalysed by enoyl-[acyl-carrier protein] reductase I: fabI; enoyl-[acyl-carrier protein] reductase II: A21D_00377. Alternatively: Tetradecanoyl-[acp] + NADP+ <=> trans-Tetradec-2-enoyl-[acp] + NADPH + H+ (R04967, EC 1.3.1.10). Catalysed by enoyl-[acyl-carrier protein] reductase I: fabI.
Step 25: Tetradecanoyl-[acp] + Malonyl-[acyl-carrier protein] => 3-Oxohexadecanoyl-[acp]. Tetradecanoyl-[acp] + Malonyl-[acyl-carrier protein] <=> 3-Oxohexadecanoyl-[acp] + CO2 + Acyl-carrier protein (R04968, EC 2.3.1.179). Catalysed by 3-oxoacyl-[acyl-carrier-protein] synthase II: fabF.
Step 26: 3-Oxohexadecanoyl-[acp] <=> (3R)-3-Hydroxypalmitoyl-[acyl-carrier protein]. (3R)-3-Hydroxypalmitoyl-[acyl-carrier protein] + NADP+ <=> 3-Oxohexadecanoyl-[acp] + NADPH + H+ (R04543, EC 1.1.1.100). Catalysed by 3-oxoacyl-[acyl-carrier protein] reductase: actIII, lvr, fabG_2, fabG_4, fabG_6, fabG_7.
Step 27: (3R)-3-Hydroxypalmitoyl-[acyl-carrier protein] <=> trans-Hexadec-2-enoyl-[acp]. (3R)-3-Hydroxypalmitoyl-[acyl-carrier protein] <=> trans-Hexadec-2-enoyl-[acp] + H2O (R04544, EC 4.2.1.59). Catalysed by 3-hydroxyacyl-[acyl-carrier-protein] dehydratase: fabZ.
Step 28: trans-Hexadec-2-enoyl-[acp] <=> Hexadecanoyl-[acp]. Hexadecanoyl-[acp] + NAD+ <=> trans-Hexadec-2-enoyl-[acp] + NADH + H+ (R04969, EC 1.3.1.9). Catalysed by enoyl-[acyl-carrier protein] reductase I: fabI; enoyl-[acyl-carrier protein] reductase II: A21D_00377. Alternatively: Hexadecanoyl-[acp] + NADP+ <=> trans-Hexadec-2-enoyl-[acp] + NADPH + H+ (R04970, EC 1.3.1.10). Catalysed by enoyl-[acyl-carrier protein] reductase I: fabI.

Reaction sequence 2 (genes listed for only part of it):
Step 1: Acetyl-CoA <=> Malonyl-CoA. ATP + Acetyl-CoA + HCO3- <=> ADP + Orthophosphate + Malonyl-CoA (R00742, EC 6.4.1.2). Catalysed by acetyl-CoA carboxylase, biotin carboxylase subunit: cfiB_1 (A21D_03271), accC (A21D_03459); acetyl-CoA carboxylase carboxyl transferase subunit alpha: accA (A21D_02964); acetyl-CoA carboxylase carboxyl transferase subunit beta: accD (A21D_02963); acetyl-CoA carboxylase biotin carboxyl carrier protein: accB (A21D_03270), yngHB (A21D_03458).
Step 2: Malonyl-CoA => Malonyl-[acyl-carrier protein]. Malonyl-CoA + Acyl-carrier protein <=> CoA + Malonyl-[acyl-carrier protein] (R01626, EC 2.3.1.39). Catalysed by [acyl-carrier-protein] S-malonyltransferase: fenF (A21D_02431), fabD (A21D_03683).
Step 3: From the substrate of step 1: Acetyl-CoA => Acetyl-[acyl-carrier protein]. Reaction R01624. No gene is listed for this step.
Step 4: Acetyl-[acyl-carrier protein] + Malonyl-[acyl-carrier protein] => Acetoacetyl-[acp]. Reaction R04355 (fabF), as in step 1 of reaction sequence 1.
- Alternative to steps 3-4: Acetyl-CoA + Malonyl-[acyl-carrier protein] => Acetoacetyl-[acp]. Acetyl-CoA + Malonyl-[acyl-carrier protein] <=> Acetoacetyl-[acp] + CoA + CO2 (R10707, EC 2.3.1.180). Catalysed by 3-oxoacyl-[acyl-carrier-protein] synthase III: fabHA (A21D_02737).

Further reactions:
- Hexadecanoic acid => Palmitoyl-CoA. ATP + Hexadecanoic acid + CoA <=> AMP + Palmitoyl-CoA + Diphosphate (R01280, EC 6.2.1.3). Catalysed by long-chain-fatty-acid---CoA ligase: lcfB_3 (A21D_02703), fadD_1 (A21D_03010).
- Acyl-[acyl-carrier protein] + Malonyl-[acyl-carrier protein] => 3-Oxoacyl-[acyl-carrier protein]. Acyl-[acyl-carrier protein] + Malonyl-[acyl-carrier protein] <=> 3-Oxoacyl-[acyl-carrier protein] + CO2 + Acyl-carrier protein (R02768, EC 2.3.1.179). Catalysed by 3-oxoacyl-[acyl-carrier-protein] synthase II: fabF.
- 3-Oxoacyl-[acyl-carrier protein] <=> (3R)-3-Hydroxyacyl-[acyl-carrier protein]. (3R)-3-Hydroxyacyl-[acyl-carrier protein] + NADP+ <=> 3-Oxoacyl-[acyl-carrier protein] + NADPH + H+ (R02767, EC 1.1.1.100). Catalysed by 3-oxoacyl-[acyl-carrier protein] reductase: actIII, lvr, fabG_2, fabG_4, fabG_6, fabG_7.
- (3R)-3-Hydroxyacyl-[acyl-carrier protein] <=> trans-2,3-Dehydroacyl-[acyl-carrier protein]. (3R)-3-Hydroxyacyl-[acyl-carrier protein] <=> trans-2,3-Dehydroacyl-[acyl-carrier protein] + H2O (R10208, EC 4.2.1.59). Catalysed by 3-hydroxyacyl-[acyl-carrier-protein] dehydratase: fabZ.
- trans-2,3-Dehydroacyl-[acyl-carrier protein] <=> Acyl-[acyl-carrier protein]. Acyl-[acyl-carrier protein] + NAD+ <=> trans-2,3-Dehydroacyl-[acyl-carrier protein] + NADH + H+ (R01403, EC 1.3.1.9). Catalysed by enoyl-[acyl-carrier protein] reductase I: fabI; enoyl-[acyl-carrier protein] reductase II: A21D_00377.
- trans-2,3-Dehydroacyl-[acyl-carrier protein] <=> Acyl-[acyl-carrier protein]. Acyl-[acyl-carrier protein] + NADP+ <=> trans-2,3-Dehydroacyl-[acyl-carrier protein] + NADPH + H+ (R01404, EC 1.3.1.10). Catalysed by enoyl-[acyl-carrier protein] reductase I: fabI.
- Hexadecanoyl-[acp] + Malonyl-[acyl-carrier protein] => 3-Oxostearoyl-[acp]. Hexadecanoyl-[acp] + Malonyl-[acyl-carrier protein] <=> 3-Oxostearoyl-[acp] + Acyl-carrier protein + CO2 (R07762, EC 2.3.1.179). Catalysed by 3-oxoacyl-[acyl-carrier-protein] synthase II: fabF.
- 3-Oxostearoyl-[acp] <=> (3R)-3-Hydroxyoctadecanoyl-[acyl-carrier protein]. 3-Oxostearoyl-[acp] + NADPH + H+ <=> (3R)-3-Hydroxyoctadecanoyl-[acyl-carrier protein] + NADP+ (R07763, EC 1.1.1.100). Catalysed by 3-oxoacyl-[acyl-carrier protein] reductase: actIII, lvr, fabG_2, fabG_4, fabG_6, fabG_7.
- (3R)-3-Hydroxyoctadecanoyl-[acyl-carrier protein] <=> (2E)-Octadecenoyl-[acp]. (3R)-3-Hydroxyoctadecanoyl-[acyl-carrier protein] <=> (2E)-Octadecenoyl-[acp] + H2O (R07764, EC 2.3.1.-, 4.2.1.-). Catalysed by 3-hydroxyacyl-[acyl-carrier-protein] dehydratase: fabZ.
- (2E)-Octadecenoyl-[acp] <=> Octadecanoyl-[acyl-carrier protein]. (2E)-Octadecenoyl-[acp] + NADH + H+ <=> Octadecanoyl-[acyl-carrier protein] + NAD+ (R07765, EC 1.3.1.9). Catalysed by enoyl-[acyl-carrier protein] reductase I: fabI; enoyl-[acyl-carrier protein] reductase II: A21D_00377.
- Long-chain fatty acid => Long-chain acyl-CoA. ATP + Long-chain fatty acid + CoA <=> AMP + Diphosphate + Long-chain acyl-CoA (R00390, EC 6.2.1.3). Catalysed by long-chain-fatty-acid---CoA ligase: lcfB_3, fadD_1.

Other genes on the map:
- acpA (A21D_03681): Acyl carrier protein [K02078]

The pathway described above: Fatty acid biosynthesis - Virgibacillus dokdonensis
KEGG pathway vpn00061
Class: Metabolism > Lipid metabolism

Modules complete in this genome:
- beta-Oxidation, acyl-CoA synthesis (M00086)
- Fatty acid biosynthesis, initiation (M00082)
- Fatty acid biosynthesis, elongation (M00083)
